One subsystem of EMBL GEMs Roseovarius lutimaris DSM 28463, a genome-scale metabolic model of Roseovarius lutimaris DSM 28463: 3 reactions and 3 genes.
The model file names no subsystems; reactions are grouped by the subsystem or pathway that their identifiers have in BiGG, VMH, KEGG or MetaCyc, so a group may be only a fragment of its pathway.

reaction | equation | compartment | EC | gene rule | PMID
L-alanine dehydrogenase | L-Alanine + H2O + NAD+ → H+ + NADH + Ammonium + Pyruvate | cytosol | 1.4.1.1 | WP_092834048.1 | -
Ornithine transacetylase | N2-Acetyl-L-ornithine + L-Glutamate ⇌ N-Acetyl-L-glutamate + Ornithine | cytosol | 2.3.1.35 | WP_092833906.1 or WP_092837134.1 | -
Phosphoserine:homoserine phosphotransferase | L-Homoserine + O-Phospho-L-serine → O-Phospho-L-homoserine + L-Serine | cytosol | - | - | -

Subsystem: Amino Acid Metabolism